Tetrahydrofolate interconversion in Chlamydomonas eustigma

Class: One-carbon metabolism. Proteins placed by automatic annotation (unreviewed entries).

Member: glycine hydroxymethyltransferase (EC 2.1.2.1). Genes: CEUSTIGMA_g5423.t1 (A0A250X4J1), CEUSTIGMA_g5727.t1 (A0A250X5D0), CEUSTIGMA_g6873.t1 (A0A250X964)
  (6R)-5,10-methylene-5,6,7,8-tetrahydrofolate + glycine + H2O = (6S)-5,6,7,8-tetrahydrofolate + L-serine [RHEA:15481]
Other members. Genes: CEUSTIGMA_g1831.t1 (A0A250WU83), CEUSTIGMA_g3185.t1 (A0A250WYQ4), CEUSTIGMA_g10721.t1 (A0A250XJN3)
